Organism: Rhizobium rosettiformans. Proteins placed by automatic annotation (unreviewed entries).

Member: UDP-glucose 4-epimerase (EC 5.1.3.2). Genes: HNR26_000824 (A0A7W8MBW1), HNR26_003961 (A0A7W8MEH3)
  UDP-alpha-D-glucose = UDP-alpha-D-galactose [RHEA:22168]

Pathway: galactose metabolism (carbohydrate metabolism) in Rhizobium rosettiformans.
